One subsystem of AGORA2 Bacillus rubiinfantis mt2, a genome-scale metabolic model of Bacillus rubiinfantis mt2, version 2.01: 11 reactions and 11 genes.

1. 5aizc decarboxylase, EC 4.1.1.21
   5-amino-1-(5-phospho-D-ribosyl)imidazole-4-carboxylate + H+ -> 5-amino-1-(5-phospho-D-ribosyl)imidazole + CO2  (cytosol)
   Genes: (BN1069_RS19280 and BN1069_RS19285) or BN1069_RS19280 or BN1069_RS19285
   MetaNetX MNXR81638

2. allantoinase, EC 3.5.2.5
   Allantoin + H2O -> allantoate + H+  (cytosol)
   Genes: BN1069_RS15925 or BN1069_RS15915
   MetaNetX MNXR81659

3. 5-Nucleotidase (IMP), EC 3.1.3.5, 3.1.3.99
   H2O + IMP -> Inosine + phosphate  (cytosol)
   Genes: BN1069_RS02870
   Rhea 27721; KEGG R01126; MetaNetX MNXR102030

4. Purine-Nucleoside Phosphorylase (Inosine), EC 2.4.2.1, 2.4.2.15
   Inosine + phosphate <-> Hypoxanthine + alpha-D-Ribose 1-phosphate  (cytosol)
   Genes: BN1069_RS17885 or BN1069_RS00095 or BN1069_RS09895
   Rhea 27649; KEGG R01863; MetaNetX MNXR103347

5. Purine-Nucleoside Phosphorylase (Deoxyinosine), EC 2.4.2.1, 2.4.2.4
   Deoxyinosine + phosphate <-> 2-Deoxy-D-ribose 1-phosphate + Hypoxanthine  (cytosol)
   Genes: BN1069_RS17885 or BN1069_RS00095 or BN1069_RS09895
   Rhea 27753; KEGG R02748; MetaNetX MNXR103348

6. Purine-Nucleoside Phosphorylase (Deoxyadenosine), EC 2.4.2.1
   2-deoxyadenosine + phosphate <-> 2-Deoxy-D-ribose 1-phosphate + Adenine  (cytosol)
   Genes: BN1069_RS00095 or BN1069_RS17885 or BN1069_RS09895
   Rhea 27745; KEGG R02557; MetaNetX MNXR103344

7. Purine-Nucleoside Phosphorylase (Deoxyguanosine), EC 2.4.2.1, 2.4.2.4
   Deoxyguanosine + phosphate <-> 2-Deoxy-D-ribose 1-phosphate + Guanine  (cytosol)
   Genes: BN1069_RS00095 or BN1069_RS17885 or BN1069_RS09895
   Rhea 27741; KEGG R01969; MetaNetX MNXR103346

8. Purine-Nucleoside Phosphorylase (Guanosine), EC 2.4.2.1, 2.4.2.15
   Guanosine + phosphate <-> Guanine + alpha-D-Ribose 1-phosphate  (cytosol)
   Genes: BN1069_RS00095 or BN1069_RS17885 or BN1069_RS09895
   Rhea 13236; KEGG R02147; MetaNetX MNXR103345

9. ureidoglycolate dehydrogenase, EC 1.1.1.154
   NAD+ + (-)-Ureidoglycolate -> H+ + NADH + Oxalureate  (cytosol)
   Genes: BN1069_RS15890
   MetaNetX MNXR5296

10. (S)-urdglyc[c]:nad[c]P+ oxidoreductase, EC 1.1.1.154
   NADP+ + (-)-Ureidoglycolate <-> H+ + NADPH + Oxalureate  (cytosol)
   Genes: BN1069_RS15890
   MetaNetX MNXR6856

11. xanthine phosphoribosyltransferase, EC 2.4.2.22, 2.4.2.8
   5-Phospho-alpha-D-ribose 1-diphosphate + Xanthine -> Diphosphate + Xanthosine 5-phosphate  (cytosol)
   Genes: BN1069_RS05945 or BN1069_RS11980
   KEGG R02142; MetaNetX MNXR105243

Subsystem: Purine catabolism